Carbon fixation pathways in prokaryotes in Methanocaldococcus sp. (strain FS406-22)
Subsystem of Path2Models BMID000000140865, a genome-scale metabolic model of Methanocaldococcus sp. (strain FS406-22). It holds 19 reactions and 39 genes.
The model assigns no subsystems; reactions are grouped by the KEGG pathway of their KEGG reaction, so a group may be only a fragment of its pathway. Arrows are two-way because the pipeline did not curate directions.

- ADP + phosphate + succinyl-CoA(5-) <=> CoA + succinate(2-) + ATP in the intracellular. Succinate:CoA ligase (ADP-forming) (EC 6.2.1.4, 6.2.1.5), encoded by sucC [MFS40622_0018] or sucD [MFS40622_0690].
- H(+) + succinate(2-) + FAD <=> H(+) + FADH2 + fumarate(2-) in the intracellular. Succinate:(acceptor) oxidoreductase (EC 1.3.5.1, 1.3.99.1), encoded by tfrB [MFS40622_0414] or tfrA [MFS40622_0946].
- H2O + fumarate(2-) <=> (S)-malate in the intracellular. (S)-malate hydro-lyase (fumarate-forming) (EC 4.2.1.2), encoded by MFS40622_RS01770 [MFS40622_0353] or MFS40622_RS05145 [MFS40622_1030] or MetaCyc_GI4H_358_MONOMER or MetaCyc_GI4H_1045_MONOMER.
- H(+) + NADH(2-) + oxaloacetate <=> NAD(+) + (S)-malate in the intracellular. (S)-malate:NAD+ oxidoreductase (EC 1.1.1.299, 1.1.1.37, 1.1.1.38), encoded by mdhB [MFS40622_1761] or MetaCyc_GI4H_1803_MONOMER.
- succinyl-CoA(5-) + (S)-malate <=> (S)-malyl-CoA + succinate(2-) in the intracellular. succinyl-CoA:malate CoA-transferase (EC 2.8.3.-), encoded by sucC [MFS40622_0018] or sucD [MFS40622_0690].
- CoA + acetoacetyl-CoA(4-) <=> 2 acetyl-CoA(4-) in the intracellular. Acetyl-CoA:acetyl-CoA C-acetyltransferase (EC 2.3.1.16, 2.3.1.9), encoded by MFS40622_RS03695 [MFS40622_0741].
- H(+) + CO(2) + reduced ferredoxin + acetyl-CoA(4-) <=> CoA + oxidized ferredoxin + pyruvate in the intracellular. pyruvate:ferredoxin 2-oxidoreductase (CoA-acetylating) (EC 1.2.7.-, 1.2.7.1), encoded by porC [MFS40622_0474] or porD [MFS40622_0475] or porA [MFS40622_0476] or porB [MFS40622_0477] or MFS40622_RS05235 [MFS40622_1048] or MetaCyc_GI4H_311_MONOMER or MetaCyc_GI4H_479_MONOMER or MetaCyc_GI4H_480_MONOMER.
- 2 H(+) + CO(2) + 2 reduced ferredoxin + succinyl-CoA(5-) <=> CoA + 2 oxidized ferredoxin + 2-oxoglutarate in the intracellular. 2-oxoglutarate:ferredoxin oxidoreductase (decarboxylating) (EC 1.2.7.3), encoded by MFS40622_RS00705 [MFS40622_0136] or MFS40622_RS01335 [MFS40622_0262] or MFS40622_RS01545 [MFS40622_0306] or MFS40622_RS01550 [MFS40622_0307] or MFS40622_RS05235 [MFS40622_1048].
- CO(2) + reduced ferredoxin <=> oxidized ferredoxin + H2O + carbon monoxide(1+) in the intracellular. carbon-monoxide,water:ferredoxin oxidoreductase (EC 1.2.7.4), encoded by cdhB [MFS40622_0119] or cdhA [MFS40622_0120].
- pyruvate + ATP + bicarbonate <=> H(+) + oxaloacetate + ADP + phosphate in the intracellular. Pyruvate:carbon-dioxide ligase (ADP-forming) (EC 6.4.1.1), encoded by oadA [MFS40622_0856] or MetaCyc_GI4H_864_MONOMER.
- H2O + pyruvate + ATP <=> 2 H(+) + AMP + phosphoenolpyruvate + phosphate in the intracellular. ATP:pyruvate,water phosphotransferase (EC 2.7.9.2), encoded by ppsA [MFS40622_0312] or pyk [MFS40622_1008] or MetaCyc_GI4H_317_MONOMER.
- H(+) + malonyl-CoA(5-) + ADP + phosphate <=> acetyl-CoA(4-) + ATP + bicarbonate in the intracellular. Acetyl-CoA:carbon-dioxide ligase (ADP-forming) (EC 6.4.1.2), encoded by MFS40622_RS04260 [MFS40622_0855].
- H(+) + (S)-methylmalonyl-CoA(5-) + ADP + phosphate <=> ATP + bicarbonate + propionyl-CoA(4-) in the intracellular. Propanoyl-CoA:carbon-dioxide ligase (ADP-forming) (EC 6.4.1.3), encoded by MFS40622_RS04260 [MFS40622_0855].
- diphosphate(3-) + AMP + acetyl-CoA(4-) <=> CoA + acetate + ATP in the intracellular. Acetate:CoA ligase (AMP-forming) (EC 6.2.1.1), encoded by MetaCyc_GI4H_124_MONOMER or MetaCyc_GI4H_997_MONOMER.
- ATP + formate + (6S)-5,6,7,8-tetrahydrofolate <=> 10-formyltetrahydrofolate(2-) + ADP + phosphate in the intracellular. Formate:tetrahydrofolate ligase (ADP-forming) (EC 3.5.4.9, 6.3.4.3), encoded by purT [MFS40622_0496].
- H2O + (6R)-5,10-methenyltetrahydrofolate <=> H(+) + 10-formyltetrahydrofolate(2-) in the intracellular. 5,10-Methenyltetrahydrofolate 5-hydrolase (decyclizing) (EC 3.5.4.9, 6.3.4.3), no gene assigned.
- formate + NADP(+) <=> CO(2) + NADPH in the intracellular. formate:NADP+ oxidoreductase (EC 1.2.1.2, 1.2.1.43), encoded by MFS40622_RS01050 [MFS40622_0206] or MFS40622_RS01055 [MFS40622_0207] or MFS40622_RS01195 [MFS40622_0235] or MFS40622_RS01200 [MFS40622_0236] or MetaCyc_GI4H_241_MONOMER.
- (6R)-5,10-methylenetetrahydrofolate + NADP(+) <=> (6R)-5,10-methenyltetrahydrofolate + NADPH in the intracellular. 5,10-methylenetetrahydrofolate:NADP+ oxidoreductase (EC 1.5.1.5), no gene assigned.
- H2O + cis-aconitate(3-) <=> citrate in the intracellular. citrate hydro-lyase (cis-aconitate-forming) (EC 4.2.1.3, 4.2.1.4), no gene assigned.